Auxin signalling

Organism: Fraxinus excelsior (European ash)
Source: Plant Reactome R-FEX-5608118; GO: auxin-activated signaling pathway (GO:0009734)

Inferred computationally, by protein orthology, from the curated rice pathway; names of forms and residue numbers follow that pathway's proteins.

Part of: Hormone signaling, transport, and metabolism; Regulation of seed size

Steps (the source gives no order; links and order are inferred where one step's product is used by another):

Reaction 1: IAA efflux into nucleus
Inputs: PIN/IAA [cytosol]
Outputs: IAA [nucleoplasm]
Where:
  PIN/IAA = complex of PIN protein, IAA
  PIN protein = any of Homologues of PIN 1 (LOC_OS02G50960), Homologues of PIN 1b (LOC_OS11G04190), Homologues of PIN 3a (LOC_OS01G45550)
  Homologues of PIN 1 (LOC_OS02G50960) = any of FRAEX38873_v2_000375010, FRAEX38873_v2_000302000, FRAEX38873_v2_000300310
  Homologues of PIN 1b (LOC_OS11G04190) = any of FRAEX38873_v2_000194450, FRAEX38873_v2_000381200
  Homologues of PIN 3a (LOC_OS01G45550) = any of FRAEX38873_v2_000051530, FRAEX38873_v2_000161300, FRAEX38873_v2_000124820
  IAA = indole-3-acetic acid
Followed by: step 2

Reaction 2: TIRI-IAA-AUX/IAA interaction (Auxin binds TIR1 and Aux/IAA)
Inputs: IAA + AUX/IAA protein + TIR1/AFB like
Outputs: TIR1-IAA-AUX/IAA complex
Location: nucleoplasm
Where:
  AUX/IAA protein = any of Homologues of IAA/AUX (LOC_Os06g22870), Homologues of OsIAA10 - Auxin-responsive Aux/IAA gene family member (LOC_OS02G57250), Homologues of OsIAA11, Homologues of OsIAA17 - Auxin-responsive Aux/IAA gene family member (LOC_OS05G14180), Homologues of OsIAA18 - Auxin-responsive Aux/IAA gene family member (LOC_OS05G44810), Homologues of OsIAA4 - Auxin-responsive Aux/IAA gene family member (LOC_OS01G18360)
  Homologues of IAA/AUX (LOC_Os06g22870) = any of FRAEX38873_v2_000360330, FRAEX38873_v2_000397030, FRAEX38873_v2_000139700
  Homologues of OsIAA10 - Auxin-responsive Aux/IAA gene family member (LOC_OS02G57250) = any of FRAEX38873_v2_000108520, FRAEX38873_v2_000224820, FRAEX38873_v2_000123600
  Homologues of OsIAA11 = any of FRAEX38873_v2_000284380, FRAEX38873_v2_000201530, FRAEX38873_v2_000219810, FRAEX38873_v2_000220530, FRAEX38873_v2_000116120, FRAEX38873_v2_000042920, FRAEX38873_v2_000003360, FRAEX38873_v2_000228730, FRAEX38873_v2_000069680
  Homologues of OsIAA17 - Auxin-responsive Aux/IAA gene family member (LOC_OS05G14180) = any of FRAEX38873_v2_000360330, FRAEX38873_v2_000397030, FRAEX38873_v2_000139700
  Homologues of OsIAA18 - Auxin-responsive Aux/IAA gene family member (LOC_OS05G44810) = any of FRAEX38873_v2_000151080, FRAEX38873_v2_000165900, FRAEX38873_v2_000299520, FRAEX38873_v2_000159800
  Homologues of OsIAA4 - Auxin-responsive Aux/IAA gene family member (LOC_OS01G18360) = any of FRAEX38873_v2_000173490, FRAEX38873_v2_000303710
  TIR1/AFB like = any of Homologues of AFB like (LOC_Os03g08850), Homologues of TIR1, Homologues of AFB like (LOC_Os11g31620)
  Homologues of AFB like (LOC_Os03g08850) = any of FRAEX38873_v2_000140520, FRAEX38873_v2_000238990
  Homologues of TIR1 = any of FRAEX38873_v2_000385680, FRAEX38873_v2_000333380, FRAEX38873_v2_000133160
  Homologues of AFB like (LOC_Os11g31620) = any of FRAEX38873_v2_000213730, FRAEX38873_v2_000255910, FRAEX38873_v2_000111940
  TIR1-IAA-AUX/IAA complex = complex of AUX/IAA protein, TIR1/AFB like, IAA
Followed by: step 3

Reaction 3: Ubiquitination and degradation of AUX/IAA
Inputs: TIR1-IAA-AUX/IAA complex
Location: nucleoplasm

Reaction 4: ARF inactivation by AUX/IAA
Inputs: ARF + AUX/IAA protein
Outputs: AUX/IAA-ARF complex
Location: nucleoplasm
Where:
  ARF = any of Homologues of ARF (LOC_Os11g32110), Homologues of ARF (LOC_Os10g33940), Homologues of ARF (LOC_Os06g46410), Homologues of ARF15, Homologues of ARF (LOC_Os04g59430), Homologues of ARF12, Homologues of ARF (LOC_Os04g56850), Homologues of auxin response factor (LOC_OS01G70270), Homologues of auxin response factor 7 (LOC_OS02G35140)
  Homologues of ARF (LOC_Os11g32110) = any of FRAEX38873_v2_000291190, FRAEX38873_v2_000011500, FRAEX38873_v2_000362050, FRAEX38873_v2_000216900
  Homologues of ARF (LOC_Os10g33940) = any of FRAEX38873_v2_000299060, FRAEX38873_v2_000178220, FRAEX38873_v2_000140700, FRAEX38873_v2_000171440, FRAEX38873_v2_000185660, FRAEX38873_v2_000027470, FRAEX38873_v2_000237750, FRAEX38873_v2_000014800, FRAEX38873_v2_000371280, FRAEX38873_v2_000059040
  Homologues of ARF (LOC_Os06g46410) = any of FRAEX38873_v2_000395720, FRAEX38873_v2_000290970
  Homologues of ARF15 = any of FRAEX38873_v2_000222440, FRAEX38873_v2_000359920, FRAEX38873_v2_000119260
  Homologues of ARF (LOC_Os04g59430) = any of FRAEX38873_v2_000025180, FRAEX38873_v2_000342800, FRAEX38873_v2_000068910
  Homologues of ARF12 = any of FRAEX38873_v2_000238520, FRAEX38873_v2_000014680, FRAEX38873_v2_000273660, FRAEX38873_v2_000233720
  Homologues of ARF (LOC_Os04g56850) = any of FRAEX38873_v2_000083000, FRAEX38873_v2_000309970
  Homologues of auxin response factor (LOC_OS01G70270) = any of FRAEX38873_v2_000291190, FRAEX38873_v2_000011500, FRAEX38873_v2_000362050, FRAEX38873_v2_000216900
  Homologues of auxin response factor 7 (LOC_OS02G35140) = any of FRAEX38873_v2_000180700, FRAEX38873_v2_000047260
  AUX/IAA-ARF complex = complex of ARF, AUX/IAA protein

Reaction 5: ROP activation
Inputs: ROP-GDP (LOC_Os02g58730-GDP)
Outputs: ROP-GTP (LOC_Os02g58730-GTP)
Location: cytosol
Activated by: Homologues of SPK1 like (LOC_Os03g21080)
Where:
  ROP-GDP (LOC_Os02g58730-GDP) = complex of FRAEX38873_v2_000089360, GDP
  ROP-GTP (LOC_Os02g58730-GTP) = complex of FRAEX38873_v2_000089360, GTP
  Homologues of SPK1 like (LOC_Os03g21080) = any of FRAEX38873_v2_000271130, FRAEX38873_v2_000086190

Reaction 6: Clathrin-mediated endocytosis of PIN protein
Inputs: PIN [plasma membrane]
Outputs: PIN protein [endosome]
Where:
  PIN = any of Homologues of PIN 1 (LOC_OS02G50960), Homologues of PIN 1b (LOC_OS11G04190), Homologues of PIN 3a (LOC_OS01G45550)

Genes (70): FRAEX38873_v2_000003360, FRAEX38873_v2_000011500, FRAEX38873_v2_000014680, FRAEX38873_v2_000014800, FRAEX38873_v2_000025180, FRAEX38873_v2_000027470, FRAEX38873_v2_000042920, FRAEX38873_v2_000047260, FRAEX38873_v2_000051530, FRAEX38873_v2_000059040, FRAEX38873_v2_000068910, FRAEX38873_v2_000069680, FRAEX38873_v2_000083000, FRAEX38873_v2_000086190, FRAEX38873_v2_000089360, FRAEX38873_v2_000108520, FRAEX38873_v2_000111940, FRAEX38873_v2_000116120, FRAEX38873_v2_000119260, FRAEX38873_v2_000123600, FRAEX38873_v2_000124820, FRAEX38873_v2_000133160, FRAEX38873_v2_000139700, FRAEX38873_v2_000140520, FRAEX38873_v2_000140700, FRAEX38873_v2_000151080, FRAEX38873_v2_000159800, FRAEX38873_v2_000161300, FRAEX38873_v2_000165900, FRAEX38873_v2_000171440, FRAEX38873_v2_000173490, FRAEX38873_v2_000178220, FRAEX38873_v2_000180700, FRAEX38873_v2_000185660, FRAEX38873_v2_000194450, FRAEX38873_v2_000201530, FRAEX38873_v2_000213730, FRAEX38873_v2_000216900, FRAEX38873_v2_000219810, FRAEX38873_v2_000220530, FRAEX38873_v2_000222440, FRAEX38873_v2_000224820, FRAEX38873_v2_000228730, FRAEX38873_v2_000233720, FRAEX38873_v2_000237750, FRAEX38873_v2_000238520, FRAEX38873_v2_000238990, FRAEX38873_v2_000255910, FRAEX38873_v2_000271130, FRAEX38873_v2_000273660, FRAEX38873_v2_000284380, FRAEX38873_v2_000290970, FRAEX38873_v2_000291190, FRAEX38873_v2_000299060, FRAEX38873_v2_000299520, FRAEX38873_v2_000300310, FRAEX38873_v2_000302000, FRAEX38873_v2_000303710, FRAEX38873_v2_000309970, FRAEX38873_v2_000333380, FRAEX38873_v2_000342800, FRAEX38873_v2_000359920, FRAEX38873_v2_000360330, FRAEX38873_v2_000362050, FRAEX38873_v2_000371280, FRAEX38873_v2_000375010, FRAEX38873_v2_000381200, FRAEX38873_v2_000385680, FRAEX38873_v2_000395720, FRAEX38873_v2_000397030